Pathway: Peroxisome - Ignavigranum ruoffiae
KEGG pathway iru04146
Organism: Ignavigranum ruoffiae (Prokaryotes > Bacteria > Bacilli > Ignavigranum)
The steps and any description are KEGG's general ones. This genome's genes are matched to them by orthology.
Only part of this genome's gene assignments is listed here.
Class: Cellular Processes > Transport and catabolism

Genes:
- mvk (M0R79_01390): mevalonate kinase [K00869; EC 2.7.1.36]
- M0R79_02175: acyl--CoA ligase [K01897; EC 6.2.1.3]
- M0R79_06595: catalase [K03781; EC 1.11.1.6]
